A KEGG organism pathway
Organism: Pseudopodoces humilis (Tibetan ground-tit) (Eukaryotes > Animals > Birds > Passeriformes)
Projected from a reference pathway through KEGG orthologs, so not all of it need apply to this organism.

Reaction sequence 1
1) L-Ornithine <=> L-Glutamate 5-semialdehyde. L-Ornithine + 2-Oxoglutarate <=> L-Glutamate 5-semialdehyde + L-Glutamate (R00667, EC 2.6.1.13). Catalysed by ornithine--oxo-acid transaminase: OAT (102110792).
2) L-Glutamate 5-semialdehyde <=> (S)-1-Pyrroline-5-carboxylate. L-Glutamate 5-semialdehyde <=> (S)-1-Pyrroline-5-carboxylate + H2O (R03314). Non-enzymatic.
3) (S)-1-Pyrroline-5-carboxylate <=> L-Proline. L-Proline + NAD+ <=> (S)-1-Pyrroline-5-carboxylate + NADH + H+ (R01248, EC 1.5.1.2). Catalysed by pyrroline-5-carboxylate reductase: PYCR3 (102100161), PYCR1 (102104358). Alternatively: L-Proline + NADP+ <=> (S)-1-Pyrroline-5-carboxylate + NADPH + H+ (R01251, EC 1.5.1.2). Catalysed by pyrroline-5-carboxylate reductase: PYCR3, PYCR1.
4) L-Proline => (S)-1-Pyrroline-5-carboxylate. L-Proline + Quinone <=> (S)-1-Pyrroline-5-carboxylate + Hydroquinone (R01253, EC 1.5.5.2). Catalysed by proline dehydrogenase: PRODH (102112554).

Reaction sequence 2
1) L-Arginine <=> Guanidinoacetate. L-Arginine + Glycine <=> L-Ornithine + Guanidinoacetate (R00565, EC 2.1.4.1). Catalysed by glycine amidinotransferase: GATM (102107354).
2) Guanidinoacetate => Creatine. S-Adenosyl-L-methionine + Guanidinoacetate <=> S-Adenosyl-L-homocysteine + Creatine (R01883, EC 2.1.1.2). Catalysed by guanidinoacetate N-methyltransferase: GAMT (102112087).
3) Creatine => Phosphocreatine. ATP + Creatine <=> ADP + Phosphocreatine (R01881, EC 2.7.3.2). Catalysed by creatine kinase: CKMT1A (102102250), CKB (102108381), CKMT2 (102112575); creatine kinase M-type: 102102914.
4) Phosphocreatine => Creatinine. Phosphocreatine <=> Creatinine + Orthophosphate (R07420). Non-enzymatic.

Reaction sequence 3
1) L-Glutamate => L-Glutamyl 5-phosphate. ATP + L-Glutamate <=> ADP + L-Glutamyl 5-phosphate (R00239, EC 2.7.2.11). Catalysed by delta-1-pyrroline-5-carboxylate synthetase: ALDH18A1 (102099899).
2) L-Glutamyl 5-phosphate => L-Glutamate 5-semialdehyde. L-Glutamate 5-semialdehyde + Orthophosphate + NADP+ <=> L-Glutamyl 5-phosphate + NADPH + H+ (R03313, EC 1.2.1.41). Catalysed by delta-1-pyrroline-5-carboxylate synthetase: ALDH18A1.
3) L-Glutamate 5-semialdehyde <=> (S)-1-Pyrroline-5-carboxylate. L-Glutamate 5-semialdehyde <=> (S)-1-Pyrroline-5-carboxylate + H2O (R03314). Non-enzymatic.
4) (S)-1-Pyrroline-5-carboxylate <=> L-Proline. Reaction R01251 (PYCR3, PYCR1), as in step 3 of reaction sequence 1.

Reaction sequence 4
1) L-Arginine => L-Ornithine. L-Arginine + H2O <=> L-Ornithine + Urea (R00551, EC 3.5.3.1). Catalysed by arginase: ARG2 (102106292).
2) L-Ornithine => Putrescine. L-Ornithine <=> Putrescine + CO2 (R00670, EC 4.1.1.17). Catalysed by ornithine decarboxylase: ODC1 (102105119).

Reaction sequence 5 (genes listed for only part of it)
1) Putrescine => N-Acetylputrescine. Reaction R01156. No gene is listed for this step.
2) N-Acetylputrescine => N4-Acetylaminobutanal. N-Acetylputrescine + H2O + Oxygen <=> N4-Acetylaminobutanal + Ammonia + Hydrogen peroxide (R04025, EC 1.4.3.4). Catalysed by monoamine oxidase: MAOB (102103925), 102105564.
3) N4-Acetylaminobutanal => 4-Acetamidobutanoate. N4-Acetylaminobutanal + NAD+ + H2O <=> 4-Acetamidobutanoate + NADH + H+ (R05050, EC 1.2.1.3). Catalysed by aldehyde dehydrogenase (NAD+): ALDH2 (102102503), 102103683, ALDH16A1 (102105468), 102108888; aldehyde dehydrogenase family 9 member A1: ALDH9A1 (102099646); aldehyde dehydrogenase family 7 member A1: ALDH7A1 (102106824).
4) 4-Acetamidobutanoate => 4-Aminobutanoate. Reaction R01987. No gene is listed for this step.

Reaction sequence 6 (genes listed for only part of it)
1) L-Arginine => Agmatine. L-Arginine <=> Agmatine + CO2 (R00566, EC 4.1.1.19). Catalysed by arginine decarboxylase: AZIN2 (102100021).
2) Agmatine => Putrescine. Reaction R01157. No gene is listed for this step.
3) New starting compound: S-Adenosyl-L-methionine => S-Adenosylmethioninamine. S-Adenosyl-L-methionine + H+ <=> S-Adenosylmethioninamine + CO2 (R00178, EC 4.1.1.50). Catalysed by S-adenosylmethionine decarboxylase: AMD1 (102102607).
4) S-Adenosylmethioninamine + Putrescine => Spermidine. S-Adenosylmethioninamine + Putrescine <=> 5'-Methylthioadenosine + Spermidine (R01920, EC 2.5.1.16). Catalysed by spermidine synthase: SRM (102107678).

Further reactions
  L-Glutamate 5-semialdehyde => L-Glutamate. L-Glutamate 5-semialdehyde + NADP+ + H2O <=> L-Glutamate + NADPH + H+ (R13148, EC 1.2.1.88). Catalysed by 1-pyrroline-5-carboxylate dehydrogenase: ALDH4A1 (102100619).
  L-Arginine => N(omega)-Hydroxyarginine. L-Arginine + Oxygen + NADPH + H+ <=> N(omega)-Hydroxyarginine + NADP+ + H2O (R00558, EC 1.14.13.39). Catalysed by nitric-oxide synthase, brain: NOS1 (102106809); nitric-oxide synthase, inducible: NOS2 (102108817); nitric-oxide synthase, endothelial: NOS3 (102112141).
  N(omega)-Hydroxyarginine => Nitric oxide. NADPH + 2 N(omega)-Hydroxyarginine + 2 Oxygen + H+ <=> NADP+ + 2 Nitric oxide + 2 L-Citrulline + 2 H2O (R00111, EC 1.14.13.39). Catalysed by nitric-oxide synthase, brain: NOS1; nitric-oxide synthase, inducible: NOS2; nitric-oxide synthase, endothelial: NOS3.
  4-Guanidinobutanoate <=> 4-Aminobutanoate. 4-Guanidinobutanoate + H2O <=> 4-Aminobutanoate + Urea (R01990, EC 3.5.3.7). Catalysed by taurocyamine/4-guanidinobutanoate/3-guanidinopropanoate hydrolase: AGMAT (102104168).
  4-Aminobutanoate => 4-Guanidinobutanoate. L-Arginine + 4-Aminobutanoate <=> L-Ornithine + 4-Guanidinobutanoate (R01989, EC 2.1.4.1). Catalysed by glycine amidinotransferase: GATM.
  4-Aminobutanoate <=> Homocarnosine. ATP + L-Histidine + 4-Aminobutanoate <=> ADP + Orthophosphate + Homocarnosine (R01991, EC 6.3.2.11). Catalysed by carnosine synthase: CARNS1 (102100376).
  4-Aminobutanoate => Homocarnosine. Homocarnosine + H2O <=> 4-Aminobutanoate + L-Histidine (R01992, EC 3.4.13.18, 3.4.13.20). Catalysed by beta-Ala-His dipeptidase: CNDP1 (102111429); cytosolic nonspecific dipeptidase: CNDP2 (102114713).
  Putrescine => 4-Aminobutyraldehyde. Putrescine + Oxygen + H2O <=> 4-Aminobutyraldehyde + Ammonia + Hydrogen peroxide (R01151, EC 1.4.3.22). Catalysed by diamine oxidase: AOC1 (102101625).
  4-Aminobutyraldehyde => 4-Aminobutanoate. 4-Aminobutyraldehyde + NADP+ + H2O <=> 4-Aminobutanoate + NADPH + H+ (R01986, EC 1.2.1.3). Catalysed by aldehyde dehydrogenase (NAD+): ALDH2, 102103683, ALDH16A1, 102108888; aldehyde dehydrogenase family 9 member A1: ALDH9A1; aldehyde dehydrogenase family 7 member A1: ALDH7A1.
  4-Aminobutyraldehyde => 4-Aminobutanoate. 4-Aminobutyraldehyde + NAD+ + H2O <=> 4-Aminobutanoate + NADH + H+ (R02549, EC 1.2.1.3). Catalysed by aldehyde dehydrogenase (NAD+): ALDH2, 102103683, ALDH16A1, 102108888; aldehyde dehydrogenase family 9 member A1: ALDH9A1; aldehyde dehydrogenase family 7 member A1: ALDH7A1.
  Putrescine => N-Acetylputrescine. Acetyl-CoA + Putrescine <=> CoA + N-Acetylputrescine (R01154, EC 2.3.1.57). Catalysed by diamine N-acetyltransferase: SAT1 (102099603).
  S-Adenosylmethioninamine + Spermidine => Spermine. S-Adenosylmethioninamine + Spermidine <=> 5'-Methylthioadenosine + Spermine (R02869, EC 2.5.1.22). Catalysed by spermine synthase: SMS (102114400).
  Spermine => Spermidine. Spermine + Oxygen + H2O <=> Spermidine + 3-Aminopropanal + Hydrogen peroxide (R09076, EC 1.5.3.16). Catalysed by spermine oxidase: SMOX (102104257).
  L-Glutamate 5-semialdehyde => L-Glutamate. L-Glutamate 5-semialdehyde + NAD+ + H2O <=> L-Glutamate + NADH + H+ (R00245, EC 1.2.1.88). Catalysed by 1-pyrroline-5-carboxylate dehydrogenase: ALDH4A1.
  (S)-1-Pyrroline-5-carboxylate => L-Glutamate. (S)-1-Pyrroline-5-carboxylate + NAD+ + 2 H2O <=> L-Glutamate + NADH + H+ (R00707, EC 1.2.1.88). Catalysed by 1-pyrroline-5-carboxylate dehydrogenase: ALDH4A1.
  L-Proline => Hydroxyproline. L-Proline + 2-Oxoglutarate + Oxygen <=> Hydroxyproline + Succinate + CO2 (R01252, EC 1.14.11.2). Catalysed by prolyl 4-hydroxylase: P4HA3 (102110972), P4HA2 (102113563), P4HA1 (102114022).
  Hydroxyproline => L-1-Pyrroline-3-hydroxy-5-carboxylate. Hydroxyproline + Quinone <=> L-1-Pyrroline-3-hydroxy-5-carboxylate + Hydroquinone (R03295, EC 1.5.5.3). Catalysed by hydroxyproline dehydrogenase: PRODH2 (102108371).
  L-1-Pyrroline-3-hydroxy-5-carboxylate => Hydroxyproline. Hydroxyproline + NAD+ <=> L-1-Pyrroline-3-hydroxy-5-carboxylate + NADH + H+ (R03291, EC 1.5.1.2). Catalysed by pyrroline-5-carboxylate reductase: PYCR3, PYCR1.
  L-1-Pyrroline-3-hydroxy-5-carboxylate => Hydroxyproline. Hydroxyproline + NADP+ <=> L-1-Pyrroline-3-hydroxy-5-carboxylate + NADPH + H+ (R03293, EC 1.5.1.2). Catalysed by pyrroline-5-carboxylate reductase: PYCR3, PYCR1.
  L-4-Hydroxyglutamate semialdehyde => L-erythro-4-Hydroxyglutamate. L-erythro-4-Hydroxyglutamate + NADH + H+ <=> L-4-Hydroxyglutamate semialdehyde + NAD+ + H2O (R05051, EC 1.2.1.88). Catalysed by 1-pyrroline-5-carboxylate dehydrogenase: ALDH4A1.
  L-erythro-4-Hydroxyglutamate => (4R)-4-Hydroxy-2-oxoglutarate. L-erythro-4-Hydroxyglutamate + 2-Oxoglutarate <=> (4R)-4-Hydroxy-2-oxoglutarate + L-Glutamate (R05052, EC 2.6.1.1). Catalysed by aspartate aminotransferase, cytoplasmic: GOT1 (102111515); aspartate aminotransferase, mitochondrial: GOT2 (102112368).
  (4R)-4-Hydroxy-2-oxoglutarate => Glyoxylate + Pyruvate. (4R)-4-Hydroxy-2-oxoglutarate <=> Pyruvate + Glyoxylate (R00471, EC 4.1.3.16). Catalysed by 4-hydroxy-2-oxoglutarate aldolase: HOGA1 (102112987).
  L-1-Pyrroline-3-hydroxy-5-carboxylate => L-erythro-4-Hydroxyglutamate. L-1-Pyrroline-3-hydroxy-5-carboxylate + NAD+ + 2 H2O <=> L-erythro-4-Hydroxyglutamate + NADH + H+ (R04444, EC 1.2.1.88). Catalysed by 1-pyrroline-5-carboxylate dehydrogenase: ALDH4A1.
  L-1-Pyrroline-3-hydroxy-5-carboxylate => L-erythro-4-Hydroxyglutamate. L-1-Pyrroline-3-hydroxy-5-carboxylate + NADP+ + 2 H2O <=> L-erythro-4-Hydroxyglutamate + NADPH + H+ (R04445, EC 1.2.1.88). Catalysed by 1-pyrroline-5-carboxylate dehydrogenase: ALDH4A1.
  D-Proline => 1-Pyrroline-2-carboxylate. D-Proline + Oxygen <=> 1-Pyrroline-2-carboxylate + Hydrogen peroxide (R02894, EC 1.4.3.3). Catalysed by D-amino-acid oxidase: DAO (102104947).
  Peptide => L-Proline. Peptide + H2O <=> L-Proline + Peptide (R00135, EC 3.4.11.5). Catalysed by cytosol aminopeptidase: LAP3 (102099432).
  trans-3-Hydroxy-L-proline => 1-Pyrroline-2-carboxylate. trans-3-Hydroxy-L-proline <=> 1-Pyrroline-2-carboxylate + H2O (R04374, EC 4.2.1.77). Catalysed by trans-L-3-hydroxyproline dehydratase: L3HYPDH (102107944).

Compounds on the reference map, across all species
Peptide; S-Adenosyl-L-methionine; Pyruvate; L-Glutamate; Glyoxylate; L-Arginine; L-Ornithine; Urea; Putrescine; L-Proline; Agmatine; Sarcosine; p-Coumaroyl-CoA; Creatine; Spermidine; 4-Aminobutanoate; Feruloyl-CoA; 5-Aminopentanoate; N-Carbamoylputrescine; L-Aspartate 4-semialdehyde; Nitric oxide; 4-Aminobutyraldehyde; Guanidinoacetate; Spermine; D-Proline; Creatinine; Homocarnosine; 1,3-Diaminopropane; 4-Guanidinobutanoate; N-Carbamoylsarcosine; 5-Amino-2-oxopentanoic acid; S-Adenosylmethioninamine; Hydroxyproline; L-Glutamate 5-semialdehyde; N-Acetyl-L-glutamate 5-semialdehyde; Nopaline; Phosphocreatine; N-Methylhydantoin; 4-Guanidinobutanal; N-Acetylputrescine; 4-Acetamidobutanoate; 4-Guanidinobutanamide; Phosphoguanidinoacetate; L-Glutamyl 5-phosphate; N2-Succinyl-L-arginine; Norspermidine; N2-Succinyl-L-ornithine; 1-Pyrroline-2-carboxylate; 5-Guanidino-2-oxopentanoate; (S)-1-Pyrroline-5-carboxylate; Octopine; L-1-Pyrroline-3-hydroxy-5-carboxylate; trans-3-Hydroxy-L-proline; N-Succinyl-L-glutamate; N-Succinyl-L-glutamate 5-semialdehyde; N(omega)-Hydroxyarginine; N4-Acetylaminobutanal; L-4-Hydroxyglutamate semialdehyde; L-Arginine phosphate; (4R)-4-Hydroxy-2-oxoglutarate; L-erythro-4-Hydroxyglutamate; Feruloylputrescine; gamma-L-Glutamylputrescine; gamma-Glutamyl-gamma-aminobutyraldehyde; 4-(L-gamma-Glutamylamino)butanoate; Carboxyspermidine; Carboxynorspermidine; p-Coumaroylputrescine; cis-3-Hydroxy-L-proline; N1-(3-Aminopropyl)agmatine; N1-[(S)-3-amino-3-carboxypropyl]agmatine

Name of this pathway: Arginine and proline metabolism - Pseudopodoces humilis (Tibetan ground-tit)
KEGG pathway phi00330
Class: Metabolism > Amino acid metabolism

Modules complete in this genome
  Polyamine biosynthesis, arginine => ornithine => putrescine (M00134)
  GABA biosynthesis, eukaryotes, putrescine => GABA (M00135)
  Creatine pathway (M00047)
  Proline biosynthesis, glutamate => proline (M00015)
  Proline degradation, proline => glutamate (M00970)
  Proline metabolism (M00972)

Related pathways
  Citrate cycle (TCA cycle); Arginine biosynthesis; Alanine, aspartate and glutamate metabolism; Glycine, serine and threonine metabolism; Cysteine and methionine metabolism; Lysine degradation; beta-Alanine metabolism; D-Amino acid metabolism; Glutathione metabolism; Glyoxylate and dicarboxylate metabolism; Butanoate metabolism; Pantothenate and CoA biosynthesis
